Organism: Solilutibacter silvestris. Proteins placed by automatic annotation (unreviewed entries).

Sub-pathway: 5-phospho-alpha-D-ribose 1-diphosphate from D-ribose 5-phosphate (route I)
Step 1 of 1: ribose-phosphate diphosphokinase (EC 2.7.6.1). Genes: prs (Lysil_1733, A0A2K1PXZ4)
  D-ribose 5-phosphate + ATP = 5-phospho-alpha-D-ribose 1-diphosphate + AMP + H(+) [RHEA:15609]

Pathway: 5-phospho-alpha-D-ribose 1-diphosphate biosynthesis (metabolic intermediate biosynthesis) in Solilutibacter silvestris.
